Organism: Leeuwenhoekiella polynyae. Proteins placed by automatic annotation (unreviewed entries).

Sub-pathway: L-homocysteine from S-adenosyl-L-homocysteine
Step 1 of 1: adenosylhomocysteinase (EC 3.13.2.1). Genes: ahcY (DSM02_2493, A0A4Q0P4X5)
  S-adenosyl-L-homocysteine + H2O = L-homocysteine + adenosine [RHEA:21708]

Pathway: L-homocysteine biosynthesis (amino-acid biosynthesis) in Leeuwenhoekiella polynyae.
